Organism: Zobellella denitrificans. Proteins placed by automatic annotation (unreviewed entries).

Sub-pathway: S-methyl-5-thio-alpha-D-ribose 1-phosphate from S-methyl-5'-thioadenosine (hydrolase route)
Step 1 of 2: adenosylhomocysteine nucleosidase (EC 3.2.2.9); methylthioadenosine nucleosidase (EC 3.2.2.16). Genes: mtnN (AN401_01475, A0A231MWX4)
  S-methyl-5'-thioadenosine + H2O = 5-(methylsulfanyl)-D-ribose + adenine [RHEA:13617]
  5'-deoxyadenosine + H2O = 5-deoxy-D-ribose + adenine [RHEA:29859]
  S-adenosyl-L-homocysteine + H2O = S-(5-deoxy-D-ribos-5-yl)-L-homocysteine + adenine [RHEA:17805]

Sub-pathway: L-methionine from S-methyl-5-thio-alpha-D-ribose 1-phosphate
Step 3 of 6: acireductone synthase (EC 3.1.3.77). Genes: mtnC (AN401_07955, A0A291HUX5)
  5-methylsulfanyl-2,3-dioxopentyl phosphate + H2O = 1,2-dihydroxy-5-(methylsulfanyl)pent-1-en-3-one + phosphate [RHEA:21700]

Pathway: L-methionine biosynthesis via salvage pathway (amino-acid biosynthesis) in Zobellella denitrificans.
